Pentose phosphate pathway in Pontibacter mucosus

Class: Carbohydrate degradation. Proteins placed by automatic annotation (unreviewed entries).

Sub-pathway: D-glyceraldehyde 3-phosphate and beta-D-fructose 6-phosphate from D-ribose 5-phosphate and D-xylulose 5-phosphate (non-oxidative stage)
Step 2 of 3: transaldolase (EC 2.2.1.2). Genes: tal (C8N40_10340, A0A2T5YKX9)
  D-sedoheptulose 7-phosphate + D-glyceraldehyde 3-phosphate = D-erythrose 4-phosphate + beta-D-fructose 6-phosphate [RHEA:17053]

Sub-pathway: D-ribulose 5-phosphate from D-glucose 6-phosphate (oxidative stage)
Step 1 of 3: glucose-6-phosphate dehydrogenase (NADP(+)) (EC 1.1.1.49); glucose-6-phosphate dehydrogenase [NAD(P)(+)] (EC 1.1.1.363). Genes: zwf (C8N40_11240, A0A2T5YCI0)
  D-glucose 6-phosphate + NADP(+) = 6-phospho-D-glucono-1,5-lactone + NADPH + H(+) [RHEA:15841]
Step 2 of 3: 6-phosphogluconolactonase (EC 3.1.1.31). Genes: pgl (C8N40_11241, A0A2T5YCI8)
  6-phospho-D-glucono-1,5-lactone + H2O = 6-phospho-D-gluconate + H(+) [RHEA:12556]
Step 3 of 3: phosphogluconate dehydrogenase (NADP(+)-dependent, decarboxylating) (EC 1.1.1.44). Genes: C8N40_11239 (A0A2T5YCJ5)
  6-phospho-D-gluconate + NADP(+) = D-ribulose 5-phosphate + CO2 + NADPH [RHEA:10116]
